Organism: Lolium perenne
Source: MapMan bin assignment (PLAZA 5.0)

Genes assigned to this bin (2):
- V3.Lp_chr2_0G20992
- V3.Lp_chr4_0G29724

MapMan bin: Solute transport > primary active transport > V-type ATPase complex > assembly factor (VMA21)
Identifier: 24.1.1.3
Parent bin: Solute transport > primary active transport > V-type ATPase complex
